abscisic acid biosynthesis

Organism: Setaria italica
Source: SetariaCyc table of 20230103 (computationally predicted pathway/genome database)

Identifier: PWY-695
Synonyms: ABA synthesis
Pathway class: Abscisic Acid Biosynthesis
Linked pathways: 2-cis-abscisate -> abscisic acid degradation to phaseic acid -> abscisic acid degradation by glucosylation
Expected taxonomic range: Embryophyta
Evidence in the reference record: experimental
References: PMID 15862093, 12692318

Summary (from the reference record of this pathway):
Abscisic acid was initially thought to induce abscission of leaves. Now, however, abscission is known to be regulated by ethylene. Accumulation of ABA during seed development has been associated with maturation of the seed, development of desiccation tolerance and suppression of vivipary. Rapid increases of ABA has also been linked to water stress-induced closure of stomata. (Buchanan et al, Biochemistry and Molecular Biology of Plants).

Reaction steps:
1. violaxanthin => trans-neoxanthin (EC 5.3.99.9; RXN1F-155)
   no enzyme is linked to this step in the database
2. trans-neoxanthin => 9'-cis-neoxanthin (EC 5.2.1; RXN-8074)
   no enzyme is linked to this step in the database
3. 9'-cis-neoxanthin + dioxygen => 2-cis,4-trans-xanthoxin + (3S,5R,6R)-3,5-dihydroxy-6,7-didehydro-5,6-dihydro-12'-apo-β-caroten-12'-al (EC 1.13.11.51; RXN-698)
   enzyme: 9-cis-epoxycarotenoid dioxygenase, encoded by Seita.9G156500, Seita.1G288400, Seita.7G016600, Seita.4G062800, Seita.3G391000, Seita.2G174500, Seita.2G035400
4. 2-cis,4-trans-xanthoxin + NAD+ => (+)-cis-abscisic aldehyde + NADH + H+ (EC 1.1.1.288; 1.1.1.288-RXN)
   enzyme: xanthoxin dehydrogenase, encoded by Seita.9G436000, Seita.9G041900, Seita.9G041800, Seita.4G287800, Seita.8G134500, Seita.8G230500, Seita.2G441800
5. (+)-cis-abscisic aldehyde + H2O + dioxygen => H+ + 2-cis-abscisate + hydrogen peroxide (EC 1.2.3.14; 1.2.3.14-RXN)
   no enzyme is linked to this step in the database

Genes (14): Seita.9G156500, Seita.1G288400, Seita.7G016600, Seita.4G062800, Seita.3G391000, Seita.2G174500, Seita.2G035400, Seita.9G436000, Seita.9G041900, Seita.9G041800, Seita.4G287800, Seita.8G134500, Seita.8G230500, Seita.2G441800
